Pyruvate metabolism in Lactobacillus tucceti DSM 20183
Subsystem of EMBL GEMs Lactobacillus tucceti DSM 20183, a genome-scale metabolic model of Lactobacillus tucceti DSM 20183. It holds 7 reactions and 7 genes.
The model file names no subsystems; reactions are grouped by the subsystem or pathway that their identifiers have in BiGG, VMH, KEGG or MetaCyc, so a group may be only a fragment of its pathway.

1. Acetate kinase (ACKr), EC 2.7.2.15
   Acetate + ATP <=> Acetyl phosphate + ADP  (cytosol)
   Genes: WP_057766391.1 or WP_057767390.1

2. Phosphotransacetylase (PTAr), EC 2.3.1.8
   Acetyl-CoA + Phosphate <=> Acetyl phosphate + CoA  (cytosol)
   Genes: WP_057766991.1

3. Aldose reductase (acetol) (ALR3)
   Acetol + H+ + NADPH => (S)-Propane-1,2-diol + NADP+  (cytosol)

4. D-lactate dehydrogenase (LDH_D), EC 1.1.1.28
   D-Lactate + NAD+ <=> H+ + NADH + Pyruvate  (cytosol)
   Genes: WP_057763949.1 or WP_057764287.1

5. Pyruvate Oxidase (2) (POX2)
   H+ + H2O + 1.5 O2 + Phosphate + Pyruvate => Acetyl phosphate + CO2 + 2 Hydrogen peroxide  (cytosol)
   Genes: WP_057765987.1

6. Alcohol dehydrogenase  reverse rxn  acetaldehyde   ethanol (ALCD2ir), EC 1.1.1.71
   Acetaldehyde + H+ + NADH => Ethanol + NAD+  (cytosol)
   Genes: WP_057763888.1

7. Alcohol dehydrogenase (ethanol) (ALCD2x), EC 1.1.1.71
   Ethanol + NAD+ <=> Acetaldehyde + H+ + NADH  (cytosol)
   Genes: WP_057763888.1